EMBL GEMs Halothermothrix orenii H 168 H 168 DSM 9562: Glycolysis / Gluconeogenesis
Organism: Halothermothrix orenii H 168 H 168 DSM 9562
19 reactions and 26 genes.
The model file names no subsystems; reactions are grouped by the subsystem or pathway that their identifiers have in BiGG, VMH, KEGG or MetaCyc, so a group may be only a fragment of its pathway.

1. Enolase (ENO), EC 4.2.1.11
   D-Glycerate 2-phosphate <-> H2O + Phosphoenolpyruvate  (cytosol)
   Genes: WP_012636511.1

2. Pyruvate kinase (PYK), EC 2.7.1.40
   ADP + H+ + Phosphoenolpyruvate -> ATP + Pyruvate  (cytosol)
   Genes: WP_012635271.1

3. L-lactate dehydrogenase (LDH_L), EC 1.1.1.27
   L-Lactate + NAD+ <-> H+ + NADH + Pyruvate  (cytosol)
   Genes: WP_012636546.1

4. Phosphoenolpyruvate synthase (PPS), EC 2.7.9.2
   ATP + H2O + Pyruvate -> AMP + 2 H+ + Phosphoenolpyruvate + Phosphate  (cytosol)
   Genes: WP_012636206.1

5. Glycine-cleavage complex (GCCc), EC 1.8.1.4
   NAD+ + Dihydrolipolprotein -> H+ + NADH + Lipoylprotein  (cytosol)
   Genes: WP_015923817.1 or (WP_015923817.1 and WP_015924054.1 and WP_015924055.1 and WP_015924056.1)

6. Hexokinase (D-glucose:ATP) (HEX1), EC 2.7.1.2
   ATP + D-Glucose -> ADP + D-Glucose 6-phosphate + H+  (cytosol)
   Genes: WP_012636537.1 or WP_015923783.1

7. Glucose-6-phosphate isomerase (PGI), EC 5.3.1.9
   D-Glucose 6-phosphate <-> D-Fructose 6-phosphate  (cytosol)
   Genes: WP_015923623.1

8. Phosphofructokinase (PFK), EC 2.7.1.11
   ATP + D-Fructose 6-phosphate -> ADP + D-Fructose 1,6-bisphosphate + H+  (cytosol)
   Genes: WP_012635270.1

9. Fructose-bisphosphate aldolase (FBA), EC 4.1.2.13
   D-Fructose 1,6-bisphosphate <-> Dihydroxyacetone phosphate + Glyceraldehyde 3-phosphate  (cytosol)
   Genes: WP_015923521.1

10. Triose-phosphate isomerase (TPI), EC 5.3.1.1
   Dihydroxyacetone phosphate <-> Glyceraldehyde 3-phosphate  (cytosol)
   Genes: WP_012636513.1 or WP_012636514.1

11. Glyceraldehyde-3-phosphate dehydrogenase (GAPD), EC 1.2.1.59
   Glyceraldehyde 3-phosphate + NAD+ + Phosphate <-> 3-Phospho-D-glyceroyl phosphate + H+ + NADH  (cytosol)
   Genes: WP_012636515.1

12. Phosphoglycerate kinase (PGK), EC 2.7.2.3
   3-Phospho-D-glycerate + ATP <-> 3-Phospho-D-glyceroyl phosphate + ADP  (cytosol)
   Genes: WP_012636514.1

13. Fructose-bisphosphatase (FBP), EC 3.1.3.11
   D-Fructose 1,6-bisphosphate + H2O -> D-Fructose 6-phosphate + Phosphate  (cytosol)
   Genes: WP_012636204.1

14. Phosphoglycerate mutase (PGM), EC 5.4.2.12
   D-Glycerate 2-phosphate <-> 3-Phospho-D-glycerate  (cytosol)
   Genes: WP_012635490.1 or WP_012636512.1

15. 1,4-alpha-glucan branching enzyme (glycogen -> bglycogen) (GLBRAN2), EC 2.4.1.18
   Glycogen -> Branching glycogen  (cytosol)
   Genes: WP_012635638.1

16. Glycogen debranching enzyme (bglycogen -> glycogen) (GLDBRAN2), EC 2.4.1.18
   Branching glycogen -> Glycogen  (cytosol)

17. Glycogen phosphorylase (GLCP)
   Glycogen + Phosphate -> D-Glucose 1-phosphate  (cytosol)
   Genes: WP_012635638.1 or WP_012635804.1 or WP_015923862.1

18. Glucose-1-phosphate adenylyltransferase (GLGC), EC 2.7.7.27
   ATP + D-Glucose 1-phosphate + H+ -> ADPglucose + Diphosphate  (cytosol)
   Genes: WP_012635636.1 or WP_012635637.1

19. Glycogen synthase (ADPGlc) (GLCS1), EC 2.4.1.21
   ADPglucose -> ADP + Glycogen + H+  (cytosol)
   Genes: WP_012635635.1 or WP_015923994.1